A KEGG organism pathway
Organism: Corallococcus exiguus (Prokaryotes > Bacteria > Myxococcota > Corallococcus)
Derived from the reference map by orthology, which does not show that the pathway is active here.

Reaction sequence 1
Step 1: L-Glutamate => gamma-L-Glutamyl-L-cysteine. ATP + L-Glutamate + L-Cysteine <=> ADP + Orthophosphate + gamma-L-Glutamyl-L-cysteine (R00894, EC 6.3.2.2). Catalysed by glutamate---cysteine ligase: ACN6A2_26555.
Step 2: gamma-L-Glutamyl-L-cysteine => Glutathione. ATP + gamma-L-Glutamyl-L-cysteine + Glycine <=> ADP + Orthophosphate + Glutathione (R00497, EC 6.3.2.3). Catalysed by glutathione synthase: gshB (ACN6A2_17385).

Further reactions
5-Oxoproline => L-Glutamate. ATP + 5-Oxoproline + 2 H2O <=> ADP + Orthophosphate + L-Glutamate (R00251, EC 3.5.2.9). Catalysed by 5-oxoprolinase (ATP-hydrolysing) subunit A: ACN6A2_09255.
NADPH + Glutathione disulfide => NADP+ + Glutathione. 2 Glutathione + NADP+ <=> Glutathione disulfide + NADPH + H+ (R00115, EC 1.8.1.7). Catalysed by glutathione reductase (NADPH): gor (ACN6A2_16740).
Glutathione => Glutathione disulfide. Hydrogen peroxide + 2 Glutathione <=> Glutathione disulfide + 2 H2O (R00274, EC 1.11.1.9). Catalysed by glutathione peroxidase: ACN6A2_30125, ACN6A2_35635.
Glutathione => Cys-Gly + L-Glutamate. Glutathione + H2O <=> Cys-Gly + L-Glutamate (R00494, EC 3.4.19.13). Catalysed by gamma-glutamyltranspeptidase / glutathione hydrolase: ggt (ACN6A2_10855).
Cys-Gly => Glycine + L-Cysteine. Cys-Gly + H2O <=> L-Cysteine + Glycine (R00899, EC 3.4.11.1, 3.4.11.2). Catalysed by leucyl aminopeptidase: ACN6A2_04495, ACN6A2_08190; aminopeptidase N: ACN6A2_14465.
Glutathione + L-Amino acid => (5-L-Glutamyl)-L-amino acid + Cys-Gly. Glutathione + L-Amino acid <=> Cys-Gly + (5-L-Glutamyl)-L-amino acid (R01262, EC 2.3.2.2). Catalysed by gamma-glutamyltranspeptidase / glutathione hydrolase: ggt.
RX + Glutathione => R-S-Glutathione. RX + Glutathione <=> Halide + R-S-Glutathione (R03522, EC 2.5.1.18). Catalysed by glutathione S-transferase: ACN6A2_00920, ACN6A2_02370, ACN6A2_02390, ACN6A2_04970, ACN6A2_08100, ACN6A2_09155, ACN6A2_10515, ACN6A2_13435, ACN6A2_15280, ACN6A2_18630, ACN6A2_25485, ACN6A2_25930, ACN6A2_26035, ACN6A2_34250, ACN6A2_37025, ACN6A2_40520, ACN6A2_41585.
R-S-Glutathione => R-S-Cysteinylglycine + L-Glutamate. R-S-Glutathione + H2O <=> R-S-Cysteinylglycine + L-Glutamate (R03916, EC 2.3.2.2). Catalysed by gamma-glutamyltranspeptidase / glutathione hydrolase: ggt.
R-S-Cysteinylglycine => S-Substituted L-cysteine + Glycine. R-S-Cysteinylglycine + H2O <=> S-Substituted L-cysteine + Glycine (R04951, EC 3.4.11.1, 3.4.11.2). Catalysed by leucyl aminopeptidase: ACN6A2_04495, ACN6A2_08190; aminopeptidase N: ACN6A2_14465.
NADP+ => NADPH. Isocitrate + NADP+ <=> 2-Oxoglutarate + CO2 + NADPH + H+ (R00267, EC 1.1.1.42). Catalysed by isocitrate dehydrogenase: icd (ACN6A2_40025).
NADP+ => NADPH. 6-Phospho-D-gluconate + NADP+ <=> D-Ribulose 5-phosphate + CO2 + NADPH + H+ (R01528, EC 1.1.1.44). Catalysed by 6-phosphogluconate dehydrogenase: gndA (ACN6A2_12680).
NADP+ => NADPH. beta-D-Glucose 6-phosphate + NADP+ <=> D-Glucono-1,5-lactone 6-phosphate + NADPH + H+ (R02736, EC 1.1.1.363, 1.1.1.49). Catalysed by glucose-6-phosphate 1-dehydrogenase: zwf (ACN6A2_12670).
Putrescine => Spermidine. S-Adenosylmethioninamine + Putrescine <=> 5'-Methylthioadenosine + Spermidine (R01920, EC 2.5.1.16). Catalysed by spermidine synthase: ACN6A2_11525, ACN6A2_29485.
Cadaverine => Aminopropylcadaverine. S-Adenosylmethioninamine + Cadaverine <=> 5'-Methylthioadenosine + Aminopropylcadaverine (R08359, EC 2.5.1.16). Catalysed by spermidine synthase: ACN6A2_11525, ACN6A2_29485.

The pathway described above: Glutathione metabolism - Corallococcus exiguus
KEGG pathway cexi00480
Class: Metabolism > Metabolism of other amino acids

Modules complete in this genome
Glutathione biosynthesis, glutamate => glutathione (M00118)
